EMBL GEMs Chlamydia suis: Methionine Metabolism
Organism: Chlamydia suis
6 reactions.
The model file names no subsystems; reactions are grouped by the subsystem or pathway that their identifiers have in BiGG, VMH, KEGG or MetaCyc, so a group may be only a fragment of its pathway.

1. Adenosylhomocysteinase, EC 3.3.1.1
   S-Adenosyl-L-homocysteine + H2O ⇌ Adenosine + L-Homocysteine  (cytosol)

2. METS, EC 2.1.1.13
   5-Methyltetrahydrofolate + L-Homocysteine → L-Methionine + 5,6,7,8-Tetrahydrofolate  (cytosol)

3. Methionine adenosyltransferase, EC 2.5.1.6
   ATP + H2O + L-Methionine → S-Adenosyl-L-methionine + Phosphate + Diphosphate  (cytosol)

4. Cytosine 5 methyltransferase, EC 2.1.1.37
   S-Adenosyl-L-methionine + Cytosine ⇌ S-Adenosyl-L-homocysteine + H+ + 5-Methylcytosine  (cytosol)

5. Methionine oxidation (spontaneous)
   Hydrogen peroxide + L-Methionine → H2O + L-Methionine Sulfoxide  (cytosol)
   Genes: none (spontaneous)

6. L-methionine-S-oxide reductase, EC 1.8.4.14
   L-Methionine Sulfoxide + Reduced thioredoxin → H2O + L-Methionine + Oxidized thioredoxin  (cytosol)